MapMan bin: Amino acid metabolism > biosynthesis > pyruvate family > pyruvate-derived amino acids > leucine > isopropylmalate isomerase heterodimer > small subunit
Species: Anthoceros agrestis
Database: MapMan bin assignment (PLAZA 5.0)
Identifier: 4.1.3.2.5.2.2
Parent bin: Amino acid metabolism > biosynthesis > pyruvate family > pyruvate-derived amino acids > leucine > isopropylmalate isomerase heterodimer

Genes assigned to this bin (1):
- AagrBONN_evm.TU.Sc2ySwM_228.3330
